Glycerolipid metabolism in Rhodnius neglectus

Class: Lipid metabolism. Proteins placed by automatic annotation (unreviewed entries).

Member: diacylglycerol kinase (ATP) (EC 2.7.1.107); ceramide kinase (EC 2.7.1.138); acylglycerol kinase (EC 2.7.1.94). Genes: A0A0P4VX59
  a 1,2-diacyl-sn-glycerol + ATP = a 1,2-diacyl-sn-glycero-3-phosphate + ADP + H(+) [RHEA:10272]
  1,2-di-(9Z-octadecenoyl)-sn-glycerol + ATP = 1,2-di-(9Z-octadecenoyl)-sn-glycero-3-phosphate + ADP + H(+) [RHEA:40327]
  an N-acylsphing-4-enine + ATP = an N-acylsphing-4-enine 1-phosphate + ADP + H(+) [RHEA:17929]
  a 2-acylglycerol + ATP = a 2-acyl-sn-glycerol 3-phosphate + ADP + H(+) [RHEA:39847]
  1-hexadecanoyl-sn-glycerol + ATP = 1-hexadecanoyl-sn-glycero-3-phosphate + ADP + H(+) [RHEA:43308]
  N-(hexanoyl)sphing-4-enine + ATP = N-hexanoylsphing-4-enine 1-phosphate + ADP + H(+) [RHEA:43312]
  2-(5Z,8Z,11Z,14Z-eicosatetraenoyl)-glycerol + ATP = 2-(5Z,8Z,11Z,14Z-eicosatetraenoyl)-sn-glycero-3-phosphate + ADP + H(+) [RHEA:43316]
  1-(9Z-octadecenoyl)-sn-glycerol + ATP = 1-(9Z-octadecenoyl)-sn-glycero-3-phosphate + ADP + H(+) [RHEA:41079]
  a 1-acyl-sn-glycerol + ATP = a 1-acyl-sn-glycero-3-phosphate + ADP + H(+) [RHEA:33747]
  1-(5Z,8Z,11Z,14Z-eicosatetraenoyl)-sn-glycerol + ATP = 1-(5Z,8Z,11Z,14Z-eicosatetraenoyl)-sn-glycero-3-phosphate + ADP + H(+) [RHEA:43328]
  a monoacylglycerol + ATP = a monoacyl-sn-glycero-3-phosphate + ADP + H(+) [RHEA:19293]
Member: retinol O-fatty-acyltransferase (EC 2.3.1.76); diacylglycerol O-acyltransferase (EC 2.3.1.20). Genes: A0A0N7Z995
  1-octadecanoyl-2-(5Z,8Z,11Z,14Z-eicosatetraenoyl)-sn-glycerol + (9Z)-octadecenoyl-CoA = 1-octadecanoyl-2-(5Z,8Z,11Z,14Z)-eicosatetraenoyl-3-(9Z)-octadecenoyl-sn-glycerol + CoA [RHEA:38307]
  1,2-di-(9Z-octadecenoyl)-sn-glycerol + (9Z)-octadecenoyl-CoA = 1,2,3-tri-(9Z-octadecenoyl)-glycerol + CoA [RHEA:38219]
  all-trans-retinol + hexadecanoyl-CoA = all-trans-retinyl hexadecanoate + CoA [RHEA:38175]
  hexadecane-1,2-diol + hexadecanoyl-CoA = 2-hydroxyhexadecyl hexadecanoate + CoA [RHEA:38171]
  hexadecan-1-ol + hexadecanoyl-CoA = hexadecyl hexadecanoate + CoA [RHEA:38167]
  1,2-di-(9Z-octadecenoyl)-glycerol + (9Z)-octadecenoate + H(+) = 1,2,3-tri-(9Z-octadecenoyl)-glycerol + H2O [RHEA:38379]
  all-trans-retinol + an acyl-CoA = an all-trans-retinyl ester + CoA [RHEA:11488]
  1,3-di-(9Z-octadecenoyl)-glycerol + (9Z)-octadecenoyl-CoA = 1,2,3-tri-(9Z-octadecenoyl)-glycerol + CoA [RHEA:38435]
  13-cis-retinol + hexadecanoyl-CoA = 13-cis-retinyl hexadecanoate + CoA [RHEA:55296]
  hexadecane-1,2-diol + 2 hexadecanoyl-CoA = 1,2-O,O-dihexadecanoyl-1,2-hexadecanediol + 2 CoA [RHEA:38211]
  an acyl-CoA + a 1,2-diacyl-sn-glycerol = a triacyl-sn-glycerol + CoA [RHEA:10868]
  1-O-(9Z-octadecyl)-3-(9Z-octadecenoyl)-glycerol + (9Z)-octadecenoyl-CoA = 1-O-(9Z-octadecenyl)-2,3-di-(9Z-octadecenoyl)glycerol + CoA [RHEA:55344]
  1-O-(9Z-octadecenyl)-glycerol + (9Z)-octadecenoyl-CoA = 1-O-(9Z-octadecyl)-3-(9Z-octadecenoyl)-glycerol + CoA [RHEA:55340]
  2-(9Z-octadecenoyl)-glycerol + hexadecanoyl-CoA = 1-hexadecanoyl-2-(9Z-octadecenoyl)-sn-glycerol + CoA [RHEA:38071]
  2,3-di-(9Z)-octadecenoyl-sn-glycerol + (9Z)-octadecenoyl-CoA = 1,2,3-tri-(9Z-octadecenoyl)-glycerol + CoA [RHEA:38439]
  2-(9Z-octadecenoyl)-glycerol + (9Z)-octadecenoyl-CoA = 1,2-di-(9Z-octadecenoyl)-sn-glycerol + CoA [RHEA:37911]
  1-(9Z-octadecenoyl)-glycerol + (9Z)-octadecenoyl-CoA = 1,2-di-(9Z-octadecenoyl)-glycerol + CoA [RHEA:37915]
  1,2-di-(9Z-octadecenoyl)-sn-glycerol + hexadecanoyl-CoA = 1,2-di-(9Z)-octadecenoyl-3-hexadecanoyl-sn-glycerol + CoA [RHEA:38163]
